A KEGG organism pathway
Organism: Corynebacterium cystitidis (Prokaryotes > Bacteria > Actinomycetota > Corynebacterium)
The steps and any description are KEGG's general ones. This genome's genes are matched to them by orthology.

## Reaction sequence 1
1. beta-D-Glucose 6-phosphate => D-Glucono-1,5-lactone 6-phosphate. beta-D-Glucose 6-phosphate + NADP+ <=> D-Glucono-1,5-lactone 6-phosphate + NADPH + H+ (R02736, EC 1.1.1.363, 1.1.1.49). Catalysed by glucose-6-phosphate 1-dehydrogenase: zwf (SAMEA4530656_1044). Alternatively: beta-D-Glucose 6-phosphate + NAD+ <=> D-Glucono-1,5-lactone 6-phosphate + NADH + H+ (R10907, EC 1.1.1.363). Catalysed by glucose-6-phosphate 1-dehydrogenase: zwf.
2. D-Glucono-1,5-lactone 6-phosphate => 6-Phospho-D-gluconate. D-Glucono-1,5-lactone 6-phosphate + H2O <=> 6-Phospho-D-gluconate (R02035, EC 3.1.1.31). Catalysed by 6-phosphogluconolactonase: pgl (SAMEA4530656_1042).
3. 6-Phospho-D-gluconate => D-Ribulose 5-phosphate. 6-Phospho-D-gluconate + NADP+ <=> D-Ribulose 5-phosphate + CO2 + NADPH + H+ (R01528, EC 1.1.1.44). Catalysed by 6-phosphogluconate dehydrogenase: yqjI (SAMEA4530656_1124). Alternatively: 6-Phospho-D-gluconate + NAD+ <=> D-Ribulose 5-phosphate + CO2 + NADH + H+ (R10221, EC 1.1.1.343). Catalysed by 6-phosphogluconate dehydrogenase: yqjI.
4. D-Ribulose 5-phosphate <=> D-Xylulose 5-phosphate (R01529, EC 5.1.3.1). Catalysed by ribulose-phosphate 3-epimerase: rpe (SAMEA4530656_1027).
5. From the product of step 3: D-Ribulose 5-phosphate <=> D-Ribose 5-phosphate. D-Ribose 5-phosphate <=> D-Ribulose 5-phosphate (R01056, EC 5.3.1.6). Catalysed by ribose 5-phosphate isomerase B: rpiB (SAMEA4530656_0386).
6. D-Ribose 5-phosphate + D-Xylulose 5-phosphate <=> Sedoheptulose 7-phosphate + D-Glyceraldehyde 3-phosphate. Sedoheptulose 7-phosphate + D-Glyceraldehyde 3-phosphate <=> D-Ribose 5-phosphate + D-Xylulose 5-phosphate (R01641, EC 2.2.1.1). Catalysed by transketolase: tkt (SAMEA4530656_1046).
7. Sedoheptulose 7-phosphate + D-Glyceraldehyde 3-phosphate <=> D-Erythrose 4-phosphate + D-Fructose 6-phosphate (R08575, EC 2.2.1.2). Catalysed by transaldolase: tal (SAMEA4530656_1045).
8. D-Erythrose 4-phosphate + D-Xylulose 5-phosphate <=> D-Fructose 6-phosphate + D-Glyceraldehyde 3-phosphate. D-Fructose 6-phosphate + D-Glyceraldehyde 3-phosphate <=> D-Erythrose 4-phosphate + D-Xylulose 5-phosphate (R01067, EC 2.2.1.1). Catalysed by transketolase: tkt.
9. D-Fructose 6-phosphate <=> alpha-D-Glucose 6-phosphate. alpha-D-Glucose 6-phosphate <=> D-Fructose 6-phosphate (R13199, EC 5.3.1.9). Catalysed by glucose-6-phosphate isomerase: pgi (SAMEA4530656_1637).
10. alpha-D-Glucose 6-phosphate <=> beta-D-Glucose 6-phosphate (R02739, EC 5.3.1.9). Catalysed by glucose-6-phosphate isomerase: pgi.

## Reaction sequence 2 (genes listed for only part of it)
1. D-Ribulose 5-phosphate + Formaldehyde <=> D-arabino-Hex-3-ulose 6-phosphate. Reaction R05338. No gene is listed for this step.
2. D-arabino-Hex-3-ulose 6-phosphate <=> D-Fructose 6-phosphate. Reaction R05339. No gene is listed for this step.
3. D-Fructose 6-phosphate => D-Fructose 1,6-bisphosphate. ATP + D-Fructose 6-phosphate <=> ADP + D-Fructose 1,6-bisphosphate (R00756, EC 2.7.1.11). Catalysed by ATP-dependent phosphofructokinase / diphosphate-dependent phosphofructokinase: pfkA (SAMEA4530656_1317).
4. D-Fructose 1,6-bisphosphate <=> D-Glyceraldehyde 3-phosphate. D-Fructose 1,6-bisphosphate <=> Glycerone phosphate + D-Glyceraldehyde 3-phosphate (R01068, EC 4.1.2.13). Catalysed by fructose-bisphosphate aldolase, class II: fba (SAMEA4530656_0084).

## Further reactions
D-Ribose 5-phosphate <=> 5-Phospho-alpha-D-ribose 1-diphosphate. ATP + D-Ribose 5-phosphate <=> AMP + 5-Phospho-alpha-D-ribose 1-diphosphate (R01049, EC 2.7.6.1). Catalysed by ribose-phosphate pyrophosphokinase: prs (SAMEA4530656_1524).
D-Xylulose 5-phosphate => D-Glyceraldehyde 3-phosphate. D-Xylulose 5-phosphate + Orthophosphate <=> Acetyl phosphate + D-Glyceraldehyde 3-phosphate + H2O (R01621, EC 4.1.2.9). Catalysed by xylulose-5-phosphate/fructose-6-phosphate phosphoketolase: xfp (SAMEA4530656_1649).
D-Fructose 6-phosphate <=> D-Fructose 1,6-bisphosphate. Diphosphate + D-Fructose 6-phosphate <=> Orthophosphate + D-Fructose 1,6-bisphosphate (R00764, EC 2.7.1.90). Catalysed by ATP-dependent phosphofructokinase / diphosphate-dependent phosphofructokinase: pfkA.
D-Fructose 1,6-bisphosphate => D-Fructose 6-phosphate. D-Fructose 1,6-bisphosphate + H2O <=> D-Fructose 6-phosphate + Orthophosphate (R00762, EC 3.1.3.11). Catalysed by fructose-1,6-bisphosphatase II: glpX (SAMEA4530656_1484).
alpha-D-Glucose 6-phosphate <=> beta-D-Fructose 6-phosphate (R02740, EC 5.3.1.9). Catalysed by glucose-6-phosphate isomerase: pgi.
D-Gluconic acid => 6-Phospho-D-gluconate. ATP + D-Gluconic acid <=> ADP + 6-Phospho-D-gluconate (R01737, EC 2.7.1.12). Catalysed by gluconokinase: gntK (SAMEA4530656_0340); gluconokinase: lsrK (SAMEA4530656_2730).
D-Ribose <=> D-Ribose 5-phosphate. ATP + D-Ribose <=> ADP + D-Ribose 5-phosphate (R01051, EC 2.7.1.15). Catalysed by ribokinase: rbsK_1 (SAMEA4530656_0465), rbsK_2 (SAMEA4530656_1799).
alpha-D-Ribose 1-phosphate <=> D-Ribose 5-phosphate (R01057, EC 5.4.2.2). Catalysed by phosphoglucomutase: pgm (SAMEA4530656_0298).
Deoxyribose <=> 2-Deoxy-D-ribose 5-phosphate. 2-Deoxy-D-ribose 5-phosphate + ADP <=> Deoxyribose + ATP (R02750, EC 2.7.1.15). Catalysed by ribokinase: rbsK_1, rbsK_2.

Name of this pathway: Pentose phosphate pathway - Corynebacterium cystitidis
KEGG pathway ccys00030
Class: Metabolism > Carbohydrate metabolism

The pentose phosphate pathway is a process of glucose turnover that produces NADPH as reducing equivalents and pentoses as essential parts of nucleotides. There are two different phases in the pathway. One is irreversible oxidative phase in which glucose-6P is converted to ribulose-5P by oxidative decarboxylation, and NADPH is generated. The other is reversible non-oxidative phase in which phosphorylated sugars are interconverted to generate xylulose-5P, ribulose-5P, and ribose-5P. Phosphoribosyl pyrophosphate (PRPP) formed from ribose-5P is an activated compound used in the biosynthesis of histidine and purine/pyrimidine nucleotides. This pathway map also shows the Entner-Doudoroff pathway where 6-P-gluconate is dehydrated and then cleaved into pyruvate and glyceraldehyde-3P.

## Modules complete in this genome
Pentose phosphate pathway (Pentose phosphate cycle) (M00004)
PRPP biosynthesis, ribose-5P => PRPP (M00005)
Pentose phosphate pathway, oxidative phase, glucose-6P => ribulose-5P (M00006)
Pentose phosphate pathway, non-oxidative phase, fructose-6P => ribose-5P (M00007)
